Bacterial invasion of epithelial cells - Providencia lanzhouensis
KEGG pathway plaz05100
Organism: Providencia lanzhouensis (Prokaryotes > Bacteria > Enterobacteria > Providencia)
Projected from a reference pathway through KEGG orthologs, so not all of it need apply to this organism.
Class: Human Diseases > Infectious disease: bacterial

## Genes
* ACIH2S_15925: Ig-like domain-containing protein [K13735]
* ACIH2S_00925: hypothetical protein [K13287]
* sctE (ACIH2S_00915): (GenBank) type III secretion system translocon subunit SctE [K13285]
